One carbon pool by folate - Methanosarcina mazei C16
KEGG pathway mmac00670
Organism: Methanosarcina mazei C16 (Prokaryotes > Archaea > Methanobacteriota > Methanosarcina)
The steps and any description are KEGG's general ones. This genome's genes are matched to them by orthology.
Class: Metabolism > Metabolism of cofactors and vitamins

[C1-unit interconversion, prokaryotes (module M00140, partly present)]
Step 1: Tetrahydrofolate <=> 5,10-Methylenetetrahydrofolate. 5,10-Methylenetetrahydrofolate + Glycine + H2O <=> Tetrahydrofolate + L-Serine (R00945, EC 2.1.2.1). Catalysed by glycine hydroxymethyltransferase: MSMAC_0850.
Step 2: 5,10-Methylenetetrahydrofolate <=> 5,10-Methenyltetrahydrofolate. 5,10-Methylenetetrahydrofolate + NADP+ <=> 5,10-Methenyltetrahydrofolate + NADPH (R01220, EC 1.5.1.5). Catalysed by methylenetetrahydrofolate dehydrogenase (NADP+) / methenyltetrahydrofolate cyclohydrolase: MSMAC_0851.
Step 3: 5,10-Methenyltetrahydrofolate <=> 10-Formyltetrahydrofolate. 5,10-Methenyltetrahydrofolate + H2O <=> 10-Formyltetrahydrofolate + H+ (R01655, EC 3.5.4.9). Catalysed by methylenetetrahydrofolate dehydrogenase (NADP+) / methenyltetrahydrofolate cyclohydrolase: MSMAC_0851.
Step 4: 10-Formyltetrahydrofolate <=> Tetrahydrofolate. Reaction R00943. No gene is listed for this step.

[Further reactions]
5,10-Methylenetetrahydrofolate <=> Dihydrofolate. dUMP + 5,10-Methylenetetrahydrofolate <=> Dihydrofolate + dTMP (R02101, EC 2.1.1.45). Catalysed by thymidylate synthase: MSMAC_0077.
5,10-Methylenetetrahydrofolate => 5-Methyltetrahydrofolate. 5-Methyltetrahydrofolate + NAD+ <=> 5,10-Methylenetetrahydrofolate + NADH + H+ (R07168, EC 1.5.1.54). Catalysed by methylenetetrahydrofolate reductase (NADH): MSMAC_0854.
5,10-Methenyltetrahydrofolate => Tetrahydrofolate. 5'-Phosphoribosylglycinamide + 5,10-Methenyltetrahydrofolate + H2O <=> 5'-Phosphoribosyl-N-formylglycinamide + Tetrahydrofolate (R04326, EC 2.1.2.2). Catalysed by phosphoribosylglycinamide formyltransferase 1: MSMAC_0849.
10-Formyltetrahydrofolate <=> Tetrahydrofolate. 10-Formyltetrahydrofolate + 5'-Phosphoribosylglycinamide <=> Tetrahydrofolate + 5'-Phosphoribosyl-N-formylglycinamide (R04325, EC 2.1.2.2). Catalysed by phosphoribosylglycinamide formyltransferase 1: MSMAC_0849.
10-Formyltetrahydrofolate <=> Tetrahydrofolate. 10-Formyltetrahydrofolate + 1-(5'-Phosphoribosyl)-5-amino-4-imidazolecarboxamide <=> Tetrahydrofolate + 1-(5'-Phosphoribosyl)-5-formamido-4-imidazolecarboxamide (R04560, EC 2.1.2.3). Catalysed by phosphoribosylaminoimidazolecarboxamide formyltransferase / IMP cyclohydrolase: MSMAC_0426.
